Organism: Nocardioides glacieisoli. Proteins placed by automatic annotation (unreviewed entries).

Sub-pathway: CO(2) and NH(3) from urea (urease route)
Step 1 of 1: urease (EC 3.5.1.5). Genes: ureC (EUA06_17840, A0A4V1RJJ2)
  urea + 2 H2O + H(+) = hydrogencarbonate + 2 NH4(+) [RHEA:20557]

Pathway: urea degradation (nitrogen metabolism) in Nocardioides glacieisoli.
